Folate biosynthesis - Thalassoporum mexicanum
KEGG pathway pseu00790
Organism: Thalassoporum mexicanum (Prokaryotes > Bacteria > Cyanobacteriota > Thalassoporum)
Projected from a reference pathway through KEGG orthologs, so not all of it need apply to this organism.
Class: Metabolism > Metabolism of cofactors and vitamins

PreQ1 biosynthesis, GTP => 7-Aminomethyl-7-deazaguanine (module M00988, complete in this genome):
(1) GTP => Formamidopyrimidine nucleoside triphosphate. GTP + H2O <=> Formamidopyrimidine nucleoside triphosphate (R00428, EC 3.5.4.16). Catalysed by GTP cyclohydrolase IA: Pse7367_3566.
(2) Formamidopyrimidine nucleoside triphosphate => 2,5-Diaminopyrimidine nucleoside triphosphate. Formamidopyrimidine nucleoside triphosphate + H2O <=> 2,5-Diaminopyrimidine nucleoside triphosphate + Formate (R05046, EC 3.5.4.16). Catalysed by GTP cyclohydrolase IA: Pse7367_3566.
(3) 2,5-Diaminopyrimidine nucleoside triphosphate <=> 2,5-Diamino-6-(5'-triphosphoryl-3',4'-trihydroxy-2'-oxopentyl)-amino-4-oxopyrimidine (R05048, EC 3.5.4.16). Catalysed by GTP cyclohydrolase IA: Pse7367_3566.
(4) 2,5-Diamino-6-(5'-triphosphoryl-3',4'-trihydroxy-2'-oxopentyl)-amino-4-oxopyrimidine => 7,8-Dihydroneopterin 3'-triphosphate. 7,8-Dihydroneopterin 3'-triphosphate + H2O <=> 2,5-Diamino-6-(5'-triphosphoryl-3',4'-trihydroxy-2'-oxopentyl)-amino-4-oxopyrimidine (R04639, EC 3.5.4.16). Catalysed by GTP cyclohydrolase IA: Pse7367_3566.
(5) 7,8-Dihydroneopterin 3'-triphosphate => 6-Carboxy-5,6,7,8-tetrahydropterin. 7,8-Dihydroneopterin 3'-triphosphate + H2O <=> 6-Carboxy-5,6,7,8-tetrahydropterin + Acetaldehyde + Triphosphate (R09959, EC 4.1.2.50). Catalysed by 6-pyruvoyltetrahydropterin/6-carboxytetrahydropterin synthase: Pse7367_2940.
(6) 6-Carboxy-5,6,7,8-tetrahydropterin => 7-Carboxy-7-carbaguanine. 6-Carboxy-5,6,7,8-tetrahydropterin <=> 7-Carboxy-7-carbaguanine + Ammonia (R10002, EC 4.3.99.3). Catalysed by 7-carboxy-7-deazaguanine synthase: Pse7367_2444.
(7) 7-Carboxy-7-carbaguanine => 7-Cyano-7-carbaguanine. 2 ATP + Ammonia + 7-Carboxy-7-carbaguanine <=> 2 AMP + 2 Diphosphate + 7-Cyano-7-carbaguanine (R09978, EC 6.3.4.20). Catalysed by 7-cyano-7-deazaguanine synthase: Pse7367_2445.
(8) 7-Cyano-7-carbaguanine => 7-Aminomethyl-7-carbaguanine. 7-Aminomethyl-7-carbaguanine + 2 NADP+ <=> 7-Cyano-7-carbaguanine + 2 NADPH + 2 H+ (R07605, EC 1.7.1.13). Catalysed by 7-cyano-7-deazaguanine reductase: Pse7367_0065.

Tetrahydrofolate biosynthesis, GTP => THF (module M00126, partly present):
(1) GTP => Formamidopyrimidine nucleoside triphosphate. Reaction R00428 (Pse7367_3566), as in step 1 of module M00988.
(2) Formamidopyrimidine nucleoside triphosphate => 2,5-Diaminopyrimidine nucleoside triphosphate. Reaction R05046 (Pse7367_3566), as in step 2 of module M00988.
(3) 2,5-Diaminopyrimidine nucleoside triphosphate => 2,5-Diamino-6-(5'-triphosphoryl-3',4'-trihydroxy-2'-oxopentyl)-amino-4-oxopyrimidine. Reaction R05048 (Pse7367_3566), as in step 3 of module M00988.
(4) 2,5-Diamino-6-(5'-triphosphoryl-3',4'-trihydroxy-2'-oxopentyl)-amino-4-oxopyrimidine => 7,8-Dihydroneopterin 3'-triphosphate. Reaction R04639 (Pse7367_3566), as in step 4 of module M00988.
(5) 7,8-Dihydroneopterin 3'-triphosphate => Dihydroneopterin phosphate. Reaction R04638. No gene is listed for this step.
(6) Dihydroneopterin phosphate => 7,8-Dihydroneopterin. Reaction R04621. No gene is listed for this step.
(7) 7,8-Dihydroneopterin => 6-(Hydroxymethyl)-7,8-dihydropterin. 7,8-Dihydroneopterin <=> Glycolaldehyde + 6-(Hydroxymethyl)-7,8-dihydropterin (R03504, EC 4.1.2.25). Catalysed by 7,8-dihydroneopterin aldolase/epimerase/oxygenase: Pse7367_1531.
(8) 6-(Hydroxymethyl)-7,8-dihydropterin => 6-Hydroxymethyl-7,8-dihydropterin diphosphate. ATP + 6-(Hydroxymethyl)-7,8-dihydropterin <=> AMP + 6-Hydroxymethyl-7,8-dihydropterin diphosphate (R03503, EC 2.7.6.3). Catalysed by 2-amino-4-hydroxy-6-hydroxymethyldihydropteridine diphosphokinase: Pse7367_2251.
(9) From the product of step 7: 6-(Hydroxymethyl)-7,8-dihydropterin => Dihydropteroate. 6-(Hydroxymethyl)-7,8-dihydropterin + 4-Aminobenzoate <=> Dihydropteroate + H2O (R03066, EC 2.5.1.15). Catalysed by dihydropteroate synthase: Pse7367_2762.
(10) From the product of step 8: 6-Hydroxymethyl-7,8-dihydropterin diphosphate => Dihydropteroate. 6-Hydroxymethyl-7,8-dihydropterin diphosphate + 4-Aminobenzoate <=> Diphosphate + Dihydropteroate (R03067, EC 2.5.1.15). Catalysed by dihydropteroate synthase: Pse7367_2762.
(11) Dihydropteroate => Dihydrofolate. ATP + Dihydropteroate + L-Glutamate <=> ADP + Orthophosphate + Dihydrofolate (R02237, EC 6.3.2.12, 6.3.2.17). Catalysed by dihydrofolate synthase / folylpolyglutamate synthase: Pse7367_0186.
(12) Dihydrofolate <=> Tetrahydrofolate. Reaction R00936 or R00939. No gene is listed for this step.

Molybdenum cofactor biosynthesis, GTP => molybdenum cofactor (module M00880, partly present):
(1) GTP => (8S)-3',8-Cyclo-7,8-dihydroguanosine 5'-triphosphate. GTP + S-Adenosyl-L-methionine + Reduced acceptor <=> (8S)-3',8-Cyclo-7,8-dihydroguanosine 5'-triphosphate + 5'-Deoxyadenosine + L-Methionine + Acceptor (R09394, EC 4.1.99.22). Catalysed by GTP 3',8-cyclase: Pse7367_3376.
(2) (8S)-3',8-Cyclo-7,8-dihydroguanosine 5'-triphosphate => Precursor Z. (8S)-3',8-Cyclo-7,8-dihydroguanosine 5'-triphosphate + H2O <=> Precursor Z + Diphosphate (R11372, EC 4.6.1.17). Catalysed by cyclic pyranopterin monophosphate synthase: Pse7367_0563.
(3) Precursor Z => Molybdopterin. Reaction R09395. No gene is listed for this step.
(4) Molybdopterin => Adenylated molybdopterin. ATP + Molybdopterin <=> Diphosphate + Adenylated molybdopterin (R09726, EC 2.7.7.75). Catalysed by molybdopterin adenylyltransferase: Pse7367_2690.
(5) Adenylated molybdopterin => Molybdoenzyme molybdenum cofactor. Adenylated molybdopterin + Molybdate <=> Molybdoenzyme molybdenum cofactor + AMP + H2O (R09735, EC 2.10.1.1). Catalysed by molybdopterin molybdotransferase: Pse7367_3490.

Further reactions:
- GTP => 2,5-Diamino-6-(5-phospho-D-ribosylamino)pyrimidin-4(3H)-one. GTP + 4 H2O <=> Formate + 2,5-Diamino-6-(5-phospho-D-ribosylamino)pyrimidin-4(3H)-one + 2 Orthophosphate (R00425, EC 3.5.4.25). Catalysed by 3,4-dihydroxy 2-butanone 4-phosphate synthase / GTP cyclohydrolase II: Pse7367_1108.
- 7,8-Dihydroneopterin 3'-triphosphate => 6-Pyruvoyltetrahydropterin. 7,8-Dihydroneopterin 3'-triphosphate <=> 6-Pyruvoyltetrahydropterin + Triphosphate (R04286, EC 4.2.3.12). Catalysed by 6-pyruvoyltetrahydropterin/6-carboxytetrahydropterin synthase: Pse7367_2940.
- 7,8-Dihydroneopterin => 7,8-Dihydroxanthopterin. 7,8-Dihydroneopterin + Oxygen <=> 7,8-Dihydroxanthopterin + Formate + Glycolaldehyde (R11037, EC 1.13.11.81). Catalysed by 7,8-dihydroneopterin aldolase/epimerase/oxygenase: Pse7367_1531.
- 7,8-Dihydroneopterin <=> 7,8-Dihydromonapterin (R11073, EC 5.1.99.8). Catalysed by 7,8-dihydroneopterin aldolase/epimerase/oxygenase: Pse7367_1531.
- Tetrahydrofolate <=> THF-L-glutamate. ATP + Tetrahydrofolate + L-Glutamate <=> ADP + Orthophosphate + THF-L-glutamate (R00942, EC 6.3.2.17). Catalysed by dihydrofolate synthase / folylpolyglutamate synthase: Pse7367_0186.
- 4a-Hydroxytetrahydrobiopterin => Dihydrobiopterin. 4a-Hydroxytetrahydrobiopterin <=> Dihydrobiopterin + H2O (R04734, EC 4.2.1.96). Catalysed by 4a-hydroxytetrahydrobiopterin dehydratase: Pse7367_2576.
- Molybdoenzyme molybdenum cofactor => Guanylyl molybdenum cofactor. Molybdoenzyme molybdenum cofactor + GTP <=> Guanylyl molybdenum cofactor + Diphosphate (R11581, EC 2.7.7.77). Catalysed by molybdenum cofactor guanylyltransferase: Pse7367_2341.
- Chorismate => 4-Amino-4-deoxychorismate. Chorismate + L-Glutamine <=> 4-Amino-4-deoxychorismate + L-Glutamate (R01716, EC 2.6.1.85). Catalysed by para-aminobenzoate synthetase component I: Pse7367_1548.
- THF-polyglutamate <=> THF-polyglutamate. ATP + THF-polyglutamate(n) + L-Glutamate <=> ADP + Orthophosphate + THF-polyglutamate(n+1) (R04241, EC 6.3.2.17). Catalysed by dihydrofolate synthase / folylpolyglutamate synthase: Pse7367_0186.

Compounds on the reference map, across all species:
GTP; Tetrahydrofolate; 5-Phospho-alpha-D-ribose 1-diphosphate; 4-Hydroxybenzoate; Chorismate; Glycolaldehyde; Dihydrobiopterin; Tetrahydrobiopterin; Dihydrofolate; Folate; 4-Aminobenzoate; Sepiapterin; Dihydropteroate; 5,6,7,8-Tetrahydromethanopterin; 6-(Hydroxymethyl)-7,8-dihydropterin; 2,5-Diamino-6-(5-phospho-D-ribosylamino)pyrimidin-4(3H)-one; Pyrimidodiazepine; 7,8-Dihydrobiopterin; THF-polyglutamate; 6-Pyruvoyltetrahydropterin; 6-Lactoyl-5,6,7,8-tetrahydropterin; 6-Hydroxymethyl-7,8-dihydropterin diphosphate; 7,8-Dihydroneopterin; 7,8-Dihydroneopterin 3'-triphosphate; Formamidopyrimidine nucleoside triphosphate; 2,5-Diaminopyrimidine nucleoside triphosphate; Molybdopterin; Dihydroneopterin phosphate; Neopterin; 7,8-Dihydromethanopterin; 2,5-Diamino-6-(5'-triphosphoryl-3',4'-trihydroxy-2'-oxopentyl)-amino-4-oxopyrimidine; Biopterin; THF-L-glutamate; 4-Amino-4-deoxychorismate; 4a-Hydroxytetrahydrobiopterin; 7-Cyano-7-carbaguanine; 7-Aminomethyl-7-carbaguanine; Molybdoenzyme molybdenum cofactor; Precursor Z; Tetrahydrosarcinapterin; Adenylated molybdopterin; Guanylyl molybdenum cofactor; 6-Carboxy-5,6,7,8-tetrahydropterin; 7-Carboxy-7-carbaguanine; L-threo-Tetrahydrobiopterin; 4-(beta-D-Ribofuranosyl)aniline 5'-phosphate; N-[(7,8-Dihydropterin-6-yl)methyl]-4-(beta-D-ribofuranosyl)aniline 5'-phosphate; 7,8-Dihydroneopterin 2'-phosphate; 7,8-Dihydroneopterin 2',3'-cyclic phosphate; 5,6,7,8-Tetrahydromonapterin; 7,8-Dihydromonapterin; 7,8-Dihydroxanthopterin; 7,8-Dihydromonapterin 3'-triphosphate; 4-(beta-D-Ribofuranosyl)phenol 5'-phosphate; (8S)-3',8-Cyclo-7,8-dihydroguanosine 5'-triphosphate; Cytidylyl molybdenum cofactor; Thio-molybdenum cofactor; 6-(1'-Hydroxy-2'-oxopropyl)-tetrahydropterin

Modules complete in this genome:
- PreQ1 biosynthesis, GTP => 7-Aminomethyl-7-deazaguanine (M00988)

Related pathways:
- Purine metabolism; Phenylalanine, tyrosine and tryptophan biosynthesis; One carbon pool by folate; Methane metabolism
